28118.t000001 targets (part 2 of 2)
Ricinus communis, PlantRegMap

Method: promoter scan with the factor's binding motif, no further support

Genes with the motif in their promoter, continued:
30844.t000001, 30845.t000002, 30846.t000001, 30847.t000001, 30848.t000001, 30853.t000001, 30858.t000001, 30863.t000002, 30865.t000002, 30868.t000001, 30872.t000001, 30889.t000001, 30892.t000001, 30892.t000002, 30893.t000001, 30894.t000001, 30898.t000001, 30901.t000002, 30901.t000003, 30903.t000001, 30903.t000002, 30903.t000003, 30910.t000001, 30912.t000001, 30912.t000002,
30927.t000001, 30929.t000001, 30929.t000002, 30931.t000001, 30935.t000002, 30936.t000001, 30936.t000002, 30936.t000003, 30937.t000001, 30938.t000001, 30938.t000002, 30939.t000002, 30946.t000001, 30959.t000002, 30962.t000001, 30966.t000002, 30967.t000001, 30969.t000001, 30976.t000001, 30976.t000002, 30977.t000001, 30986.t000001, 30989.t000001, 30994.t000001, 30998.t000001,
31005.t000001, 31009.t000001, 31009.t000002, 31012.t000001, 31012.t000002, 31012.t000003, 31025.t000001, 31025.t000002, 31026.t000001, 31026.t000002, 31028.t000001, 31034.t000001, 31036.t000001, 31036.t000002, 31049.t000001, 31052.t000001, 31053.t000001, 31058.t000001, 31058.t000002, 31062.t000001, 31063.t000001, 31063.t000002, 31066.t000001, 31067.t000001, 31077.t000002,
31082.t000001, 31082.t000002, 31083.t000002, 31083.t000003, 31086.t000001, 31089.t000001, 31089.t000002, 31101.t000001, 31102.t000001, 31102.t000002, 31102.t000003, 31112.t000001, 31118.t000001, 31120.t000002, 31127.t000001, 31127.t000002, 31129.t000001, 31136.t000002, 31136.t000003, 31139.t000001, 31141.t000001, 31143.t000001, 31152.t000001, 31160.t000001, 31163.t000001,
31167.t000002, 31168.t000002, 31171.t000001, 31179.t000001, 31179.t000002, 31185.t000001, 31185.t000002, 31187.t000001, 31187.t000002, 31192.t000001, 31192.t000002, 31193.t000001, 31200.t000001, 31202.t000002, 31202.t000003, 31210.t000002, 31213.t000001, 31218.t000001, 31226.t000001, 31230.t000001, 31235.t000002, 31235.t000003, 31236.t000001, 31236.t000002, 31253.t000001,
31270.t000003, 31272.t000001, 31272.t000002, 31273.t000001, 31273.t000002, 31273.t000003, 31278.t000001, 31279.t000001, 31279.t000002, 31282.t000001, 31282.t000002, 31286.t000001, 31293.t000002, 31293.t000003, 31294.t000001, 31294.t000002, 31301.t000001, 31309.t000001, 31315.t000001, 31317.t000001, 31329.t000001, 31339.t000002, 31341.t000001, 31343.t000001, 31343.t000002,
31345.t000001, 31346.t000001, 31349.t000001, 31351.t000001, 31353.t000001, 31358.t000002, 31360.t000001, 31363.t000001, 31373.t000001, 31378.t000001, 31381.t000001, 31384.t000001, 31388.t000001, 31398.t000001, 31403.t000001, 31409.t000003, 31419.t000001, 31422.t000001, 31422.t000002, 31422.t000003, 31435.t000001, 31440.t000001, 31440.t000002, 31456.t000002, 31457.t000001,
31459.t000001, 31461.t000001, 31461.t000002, 31464.t000001, 31464.t000002, 31470.t000001, 31471.t000001, 31471.t000002, 31478.t000002, 31478.t000003, 31490.t000001, 31495.t000001, 31507.t000001, 31508.t000001, 31508.t000002, 31513.t000001, 31529.t000001, 31531.t000001, 31537.t000001, 31543.t000001, 31547.t000002, 31556.t000001, 31556.t000002, 31560.t000001, 31560.t000002,
31561.t000001, 31562.t000001, 31562.t000002, 31563.t000001, 31563.t000002, 31565.t000001, 31573.t000001, 31587.t000001, 31603.t000001, 31608.t000001, 31608.t000002, 31618.t000002, 31618.t000003, 31627.t000001, 31627.t000002, 31632.t000001, 31632.t000002, 31632.t000003, 31644.t000001, 31644.t000002, 31648.t000001, 31655.t000001, 31678.t000001, 31678.t000002, 31679.t000001,
31686.t000001, 31691.t000001, 31708.t000001, 31711.t000001, 31711.t000002, 31725.t000001, 31726.t000001, 31730.t000001, 31730.t000002, 31730.t000003, 31742.t000001, 31743.t000001, 31743.t000002, 31744.t000001, 31745.t000002, 31745.t000003, 31751.t000001, 31773.t000001, 31773.t000002, 31778.t000001, 31778.t000002, 31782.t000001, 31782.t000002, 31784.t000001, 31795.t000001,
31795.t000002, 31814.t000001, 31825.t000003, 31827.t000001, 31842.t000001, 31843.t000001, 31846.t000001, 31866.t000001, 31867.t000001, 31870.t000001, 31877.t000002, 31885.t000001, 31885.t000002, 31889.t000001, 31890.t000001, 31890.t000002, 31894.t000001, 31894.t000002, 31902.t000002, 31903.t000001, 31910.t000001, 31922.t000001, 31922.t000002, 31924.t000001, 31925.t000001,
31926.t000001, 31926.t000002, 31965.t000002, 31966.t000001, 31967.t000002, 31969.t000001, 31969.t000002, 31973.t000002, 31976.t000001, 31985.t000001, 32026.t000002, 32027.t000001, 32027.t000002, 32030.t000001, 32049.t000001, 32055.t000001, 32082.t000001, 32085.t000001, 32102.t000001, 32102.t000002, 32140.t000001, 32143.t000001, 32147.t000001, 32151.t000001, 32151.t000002,
32152.t000001, 32152.t000002, 32152.t000003, 32159.t000002, 32164.t000002, 32164.t000003, 32171.t000001, 32188.t000001, 32188.t000002, 32213.t000001, 32213.t000002, 32226.t000002, 32230.t000001, 32234.t000002, 32236.t000001, 32237.t000002, 32244.t000001, 32244.t000002, 32244.t000003, 32244.t000004, 32252.t000001, 32262.t000001, 32265.t000001, 32269.t000001, 32276.t000001,
32276.t000002, 32278.t000001, 32281.t000001, 32284.t000001, 32289.t000001, 32289.t000002, 32291.t000002, 32294.t000001, 32294.t000002, 32300.t000001, 32300.t000002, 32301.t000001, 32304.t000001, 32308.t000001, 32319.t000001, 32336.t000001, 32343.t000001, 32353.t000003, 32354.t000001, 32369.t000001, 32372.t000001, 32381.t000002, 32382.t000001, 32382.t000002, 32382.t000004,
32383.t000002, 32408.t000001, 32414.t000001, 32414.t000002, 32424.t000001, 32424.t000002, 32441.t000001, 32445.t000001, 32450.t000001, 32463.t000001, 32463.t000002, 32463.t000004, 32465.t000001, 32465.t000002, 32476.t000002, 32479.t000001, 32480.t000001, 32480.t000002, 32492.t000001, 32496.t000002, 32496.t000003, 32506.t000001, 32507.t000001, 32509.t000001, 32514.t000001,
32526.t000002, 32531.t000001, 32531.t000002, 32542.t000001, 32556.t000001, 32563.t000001, 32564.t000001, 32566.t000001, 32566.t000002, 32568.t000001, 32596.t000001, 32603.t000001, 32604.t000001, 32608.t000001, 32622.t000001, 32625.t000001, 32628.t000001, 32630.t000001, 32642.t000001, 32649.t000002, 32656.t000001, 32665.t000001, 32665.t000002, 32667.t000001, 32670.t000001,
32679.t000001, 32697.t000001, 32697.t000002, 32706.t000001, 32710.t000001, 32713.t000001, 32739.t000001, 32742.t000002, 32751.t000001, 32758.t000001, 32759.t000001, 32761.t000001, 32769.t000001, 32769.t000002, 32775.t000002, 32780.t000001, 32791.t000001, 32806.t000001, 32810.t000001, 32815.t000002, 32823.t000001, 32832.t000001, 32833.t000001, 32857.t000001, 32859.t000002,
32859.t000003, 32864.t000001, 32870.t000001, 32870.t000002, 32872.t000002, 32872.t000003, 32885.t000002, 32885.t000003, 32887.t000001, 32887.t000002, 32891.t000001, 32892.t000001, 32892.t000002, 32901.t000001, 32902.t000001, 32909.t000001, 32909.t000002, 32910.t000001, 32930.t000001, 32937.t000001, 32940.t000001, 32949.t000002, 32965.t000002, 32984.t000001, 32985.t000001,
32988.t000001, 32990.t000001, 32992.t000001, 32997.t000001, 32999.t000001, 32999.t000002, 32999.t000003, 33005.t000001, 33005.t000002, 33005.t000003, 33008.t000002, 33018.t000001, 33029.t000001, 33033.t000001, 33034.t000001, 33036.t000001, 33053.t000001, 33053.t000002, 33054.t000001, 33060.t000001, 33064.t000001, 33064.t000002, 33079.t000002, 33087.t000001, 33087.t000002,
33092.t000002, 33098.t000001, 33100.t000001, 33100.t000002, 33108.t000001, 33111.t000001, 33111.t000002, 33111.t000003, 33124.t000001, 33128.t000001, 33128.t000002, 33134.t000001, 33144.t000002, 33152.t000001, 33161.t000002, 33169.t000001, 33184.t000001, 33204.t000001, 33208.t000001, 33210.t000002, 33220.t000001, 33220.t000002, 33221.t000001, 33231.t000001, 33231.t000002,
33244.t000001, 33255.t000001, 33259.t000001, 33261.t000001, 33261.t000002, 33264.t000001, 33264.t000002, 33267.t000001, 33275.t000001, 33296.t000001, 33296.t000002, 33297.t000001, 33297.t000002, 33305.t000001, 33309.t000001, 33309.t000002, 33309.t000003, 33310.t000001, 33312.t000001, 33312.t000002, 33321.t000001, 33323.t000002, 33328.t000001, 33333.t000001, 33333.t000002,
33353.t000001, 33371.t000001, 33371.t000002, 33374.t000001, 33374.t000002, 33376.t000001, 33377.t000002, 33382.t000001, 33384.t000001, 33387.t000001, 33387.t000002, 33390.t000001, 33391.t000001, 33407.t000002, 33412.t000001, 33412.t000002, 33414.t000001, 33429.t000001, 33429.t000002, 33429.t000003, 33432.t000001, 33434.t000001, 33450.t000001, 33451.t000001, 33451.t000002,
33451.t000003, 33452.t000001, 33454.t000001, 33454.t000002, 33463.t000001, 33463.t000002, 33464.t000001, 33464.t000002, 33473.t000002, 33474.t000001, 33481.t000001, 33486.t000001, 33496.t000001, 33496.t000002, 33499.t000001, 33500.t000001, 33504.t000001, 33505.t000001, 33507.t000001, 33510.t000001, 33522.t000001, 33522.t000002, 33526.t000002, 33527.t000001, 33530.t000001,
33535.t000001, 33535.t000002, 33537.t000001, 33537.t000002, 33544.t000001, 33545.t000001, 33549.t000002, 33560.t000001, 33566.t000002, 33569.t000001, 33569.t000002, 33576.t000001, 33580.t000001, 33591.t000001, 33593.t000001, 33605.t000001, 33620.t000002, 33623.t000002, 33625.t000002, 33632.t000001, 33645.t000001, 33651.t000001, 33656.t000001, 33659.t000001, 33671.t000001,
33674.t000001, 33675.t000001, 33681.t000001, 33698.t000001, 33699.t000002, 33707.t000001, 33742.t000002, 33742.t000003, 33748.t000001, 33761.t000002, 33765.t000001, 33786.t000001, 33790.t000001, 33794.t000001, 33794.t000002, 33797.t000001, 33799.t000002, 33804.t000001, 33806.t000002, 33819.t000001, 33819.t000002, 33821.t000001, 33821.t000002, 33821.t000003, 33823.t000001,
33823.t000002, 33826.t000001, 33826.t000002, 33828.t000001, 33828.t000002, 33832.t000001, 33846.t000001, 33846.t000002, 33847.t000002, 33863.t000001, 33863.t000002, 33875.t000001, 33875.t000002, 33875.t000003, 33878.t000001, 33878.t000002, 33901.t000001, 33907.t000002, 33925.t000001, 33938.t000002, 33943.t000001, 33956.t000001, 33958.t000001, 33958.t000002, 33958.t000003,
33960.t000001, 33960.t000002, 33960.t000003, 33983.t000001, 33987.t000001, 34009.t000001, 34009.t000003, 34013.t000002, 34023.t000001, 34027.t000001, 34040.t000001, 34069.t000001, 34079.t000001, 34092.t000001, 34092.t000002, 34120.t000001, 34120.t000002, 34122.t000001, 34127.t000001, 34132.t000002, 34144.t000001, 34145.t000001, 34145.t000002, 34146.t000001, 34151.t000001,
34151.t000002, 34153.t000001, 34155.t000001, 34155.t000002, 34163.t000001, 34163.t000002, 34166.t000002, 34172.t000003, 34178.t000001, 34178.t000002, 34198.t000002, 34210.t000002, 34222.t000001, 34225.t000001, 34234.t000001, 34235.t000001, 34235.t000002, 34235.t000003, 34238.t000002, 34238.t000003, 34251.t000002, 34254.t000001, 34254.t000002, 34254.t000003, 34259.t000001,
34259.t000002, 34265.t000001, 34270.t000001, 34270.t000002, 34297.t000001, 34299.t000001, 34306.t000001, 34330.t000001, 34330.t000002, 34340.t000001, 34340.t000002, 34355.t000002, 34356.t000002, 34357.t000002, 34359.t000001, 34377.t000001, 34377.t000002, 34377.t000003, 34382.t000001, 34382.t000002, 34384.t000001, 34387.t000001, 34387.t000002, 34387.t000003, 34399.t000001,
34403.t000001, 34404.t000002, 34415.t000001, 34416.t000001, 34416.t000002, 34416.t000003, 34418.t000001, 34418.t000002, 34419.t000002, 34425.t000001, 34439.t000001, 34439.t000002, 34442.t000002, 34443.t000002, 34446.t000001, 34453.t000002, 34462.t000001, 34462.t000002, 34469.t000001, 34473.t000001, 34488.t000001, 34493.t000001, 34495.t000001, 34515.t000001, 34515.t000002,
34518.t000001, 34522.t000002, 34522.t000003, 34529.t000001, 34537.t000001, 34537.t000002, 34550.t000001, 34550.t000002, 34554.t000001, 34558.t000001, 34574.t000001, 34577.t000002, 34589.t000001, 34589.t000002, 34605.t000001, 34605.t000002, 34608.t000001, 34610.t000001, 34620.t000001, 34627.t000001, 34627.t000002, 34632.t000001, 34637.t000002, 34657.t000001, 34658.t000003,
34673.t000001, 34675.t000002, 34677.t000002, 34677.t000003, 34699.t000001, 34699.t000002, 34714.t000001, 34714.t000002, 34715.t000001, 34717.t000001, 34719.t000001, 34730.t000001, 34730.t000002, 34734.t000001, 34734.t000002, 34734.t000003, 34735.t000001, 34735.t000002, 34735.t000003, 34735.t000004, 34739.t000002, 34741.t000001, 34741.t000002, 34763.t000001, 34783.t000002,
34785.t000001, 34792.t000001, 34792.t000002, 34796.t000002, 34801.t000001, 34804.t000001, 34806.t000001, 34811.t000001, 34811.t000002, 34811.t000003, 34818.t000001, 34823.t000002, 34826.t000001, 34826.t000002, 34832.t000001, 34832.t000002, 34851.t000001, 34852.t000001, 34852.t000002, 34857.t000001, 34857.t000002, 34869.t000001, 34880.t000001, 34882.t000001, 34884.t000001,
34892.t000001, 34894.t000001, 34894.t000002, 34898.t000001, 34900.t000001, 34900.t000002, 34902.t000002, 34919.t000001, 34919.t000002, 34919.t000003, 34920.t000001, 34920.t000002, 34921.t000002, 34926.t000001, 34930.t000002, 34931.t000001, 34936.t000001, 34937.t000001, 34945.t000001, 34962.t000002, 34970.t000001, 34973.t000001, 34975.t000001, 34979.t000001, 34985.t000002,
34987.t000001, 34987.t000003, 34996.t000001, 35002.t000001, 35002.t000002, 35005.t000001, 35013.t000001, 35013.t000002, 35014.t000001, 35024.t000001, 35031.t000001, 35033.t000001, 35043.t000002, 35045.t000001, 35066.t000001, 35072.t000001, 35073.t000001, 35073.t000002, 35081.t000001, 35088.t000001, 35088.t000002, 35093.t000001, 35094.t000001, 35094.t000002, 35096.t000001,
35096.t000002, 35102.t000001, 35102.t000002, 35107.t000001, 35107.t000002, 35149.t000001, 35174.t000002, 35193.t000001, 35196.t000002, 35197.t000001, 35203.t000001, 35209.t000001, 35209.t000002, 35209.t000003, 35210.t000001, 35212.t000001, 35212.t000002, 35220.t000002, 35220.t000003, 35238.t000002, 35249.t000002, 35256.t000001, 35256.t000002, 35261.t000002, 35272.t000001,
35272.t000002, 35286.t000001, 35286.t000002, 35291.t000001, 35293.t000001, 35316.t000001, 35317.t000001, 35318.t000001, 35328.t000001, 35351.t000001, 35351.t000002, 35358.t000001, 35371.t000001, 35371.t000002, 35380.t000001, 35383.t000001, 35386.t000001, 35395.t000001, 35395.t000002, 35396.t000001, 35396.t000002, 35398.t000001, 35398.t000002, 35398.t000003, 35400.t000002,
35401.t000001, 35404.t000001, 35404.t000002, 35411.t000001, 35411.t000002, 35412.t000001, 35417.t000001, 35422.t000002, 35429.t000001, 35434.t000002, 35440.t000001, 35440.t000002, 35450.t000001, 35459.t000001, 35462.t000001, 35462.t000002, 35464.t000002, 35473.t000001, 35473.t000002, 35486.t000002, 35486.t000003, 35486.t000004, 35489.t000001, 35492.t000001, 35492.t000002,
35498.t000002, 35505.t000001, 35507.t000001, 35507.t000002, 35512.t000001, 35512.t000002, 35518.t000001, 35518.t000002, 35522.t000001, 35543.t000001, 35543.t000002, 35547.t000001, 35547.t000002, 35558.t000001, 35565.t000001, 35566.t000001, 35567.t000001, 35585.t000001, 35620.t000002, 35625.t000001, 35626.t000001, 35628.t000001, 35645.t000001, 35646.t000001, 35647.t000001,
35658.t000002, 35670.t000001, 35680.t000001, 35681.t000001, 35681.t000002, 35692.t000001, 35700.t000001, 35700.t000002, 35711.t000001, 35722.t000001, 35730.t000001, 35734.t000001, 35738.t000001, 35746.t000002, 35751.t000001, 35751.t000002, 35753.t000001, 35782.t000001, 35792.t000001, 35792.t000002, 35793.t000001, 35794.t000001, 35800.t000001, 35800.t000002, 35805.t000001,
35805.t000002, 35826.t000002, 35828.t000001, 35840.t000001, 35848.t000001, 35852.t000001, 35853.t000001, 35853.t000002, 35859.t000001, 35861.t000001, 35867.t000001, 35868.t000001, 35869.t000001, 35870.t000002, 35878.t000001, 35878.t000002, 35878.t000003, 35885.t000002, 35885.t000003, 35908.t000002, 35909.t000001, 35912.t000002, 35920.t000001, 35923.t000001, 35939.t000002,
35941.t000001, 35944.t000001, 35944.t000002, 35950.t000001, 35950.t000002, 35954.t000001, 35958.t000001, 35966.t000001, 35973.t000001, 35973.t000002, 35980.t000001, 35987.t000001, 35992.t000001, 36002.t000002, 36003.t000001, 36004.t000001, 36009.t000001, 36010.t000001, 36016.t000001, 36017.t000002, 36019.t000001, 36019.t000002, 36019.t000003, 36028.t000001, 36028.t000002,
36028.t000003, 36037.t000001, 36053.t000001, 36054.t000001, 36055.t000001, 36057.t000001, 36063.t000001, 36084.t000001, 36091.t000001, 36091.t000002, 36096.t000001, 36096.t000002, 36097.t000001, 36097.t000002, 36098.t000001, 36118.t000001, 36128.t000001, 36163.t000001, 36186.t000001, 36209.t000001, 36215.t000001, 36227.t000001, 36246.t000001, 36270.t000001, 36270.t000002,
36299.t000001, 36339.t000001, 36373.t000001, 36395.t000001, 36395.t000002, 36406.t000001, 36412.t000001, 36421.t000001, 36421.t000002, 36427.t000001, 36431.t000001, 36444.t000001, 36458.t000001, 36462.t000001, 36466.t000002, 36467.t000001, 36472.t000001, 36487.t000002, 36520.t000001, 36534.t000001, 36583.t000001, 36596.t000001, 36666.t000001, 36685.t000001, 36690.t000001,
36787.t000001, 36806.t000001, 36889.t000002, 36924.t000001, 36940.t000002, 36942.t000001, 37006.t000001, 37083.t000001, 37151.t000001, 37151.t000002, 37151.t000003, 37256.t000001, 37274.t000001, 37319.t000001, 37325.t000001, 37353.t000002, 37444.t000001, 37444.t000002, 37449.t000001, 37475.t000001, 37478.t000001, 37501.t000001, 37501.t000002, 37553.t000001, 37564.t000002,
37576.t000001, 37576.t000002, 37587.t000001, 37598.t000001, 37640.t000001, 37684.t000001, 37689.t000001, 37745.t000001, 37750.t000001, 37750.t000002, 37768.t000001, 37768.t000002, 37784.t000001, 37812.t000005, 37835.t000001, 37836.t000001, 37861.t000001, 37861.t000002, 37864.t000001, 37864.t000002, 37884.t000001, 37924.t000001, 37964.t000001, 38001.t000001, 38030.t000001,
38030.t000002, 38140.t000001, 38205.t000001, 38207.t000001, 38208.t000001, 38299.t000001, 38306.t000001, 38390.t000002, 38404.t000001, 38404.t000002, 38705.t000002, 38705.t000003, 38717.t000001, 38781.t000001, 38800.t000001, 38841.t000002, 38850.t000001, 39040.t000001, 39047.t000001, 39047.t000002, 39241.t000001, 39251.t000002, 39284.t000001, 39284.t000002, 39351.t000001,
39417.t000001, 39420.t000002, 39448.t000001, 39448.t000002, 39480.t000001, 39562.t000001, 39567.t000001, 39567.t000002, 39578.t000001, 39578.t000002, 39581.t000001, 39614.t000001, 39635.t000001, 39672.t000001, 39709.t000001, 39726.t000001, 39736.t000001, 39802.t000001, 39802.t000002, 39803.t000001, 39803.t000002, 39821.t000001, 39860.t000002, 39869.t000001, 39903.t000001,
39934.t000001, 39934.t000002, 39941.t000002, 39952.t000001, 40048.t000001, 40048.t000002, 40126.t000001, 40142.t000001, 40142.t000002, 40142.t000003, 40155.t000001, 40162.t000001, 40180.t000001, 40185.t000002, 40218.t000001, 40233.t000001, 40233.t000002, 40282.t000001, 40360.t000001, 40360.t000002, 40360.t000003, 40362.t000001, 40362.t000002, 40411.t000001, 40411.t000002,
40566.t000001, 40586.t000001, 40643.t000001, 40698.t000001, 40709.t000001, 40709.t000002, 40724.t000002, 40735.t000001, 40772.t000001, 40772.t000003, 40849.t000001, 40871.t000001, 40878.t000001, 40938.t000002, 40979.t000001, 40987.t000002, 40994.t000001, 41017.t000001, 41056.t000001, 41069.t000001, 41090.t000001, 41120.t000001, 41139.t000001, 41139.t000002, 41190.t000001,
41226.t000002, 41246.t000001, 41255.t000001, 41315.t000001, 41347.t000001, 41348.t000001, 41369.t000001, 41408.t000001, 41420.t000001, 41434.t000001, 41441.t000001, 41498.t000002, 41527.t000001, 41538.t000001, 41564.t000001, 41666.t000002, 41699.t000001, 41713.t000001, 41716.t000002, 41769.t000001, 41772.t000001, 41782.t000001, 41854.t000001, 41870.t000001, 41973.t000001,
41973.t000002, 42000.t000001, 42000.t000002, 42033.t000001, 42051.t000001, 42064.t000002, 42068.t000001, 42091.t000001, 42195.t000001, 42300.t000001, 42352.t000001, 42352.t000002, 42364.t000001, 42364.t000002, 42365.t000001, 42431.t000001, 42494.t000001, 42525.t000001, 42645.t000001, 42789.t000001, 42850.t000001, 42870.t000001, 42870.t000002, 42929.t000001, 42964.t000001,
42976.t000001, 42986.t000001, 42993.t000001, 42993.t000002, 42993.t000004, 43183.t000001, 43183.t000002, 43215.t000001, 43220.t000001, 43220.t000002, 43265.t000001, 43278.t000001, 43315.t000001, 43325.t000001, 43325.t000002, 43328.t000001, 43328.t000002, 43345.t000001, 43366.t000001, 43378.t000001, 43409.t000001, 43451.t000001, 43459.t000001, 43471.t000001, 43495.t000001,
43526.t000001, 43540.t000002, 43556.t000002, 43559.t000001, 43571.t000001, 43638.t000001, 43643.t000001, 43809.t000001, 43877.t000001, 43949.t000002, 43953.t000001, 44001.t000001, 44001.t000002, 44003.t000001, 44011.t000001, 44011.t000002, 44011.t000003, 44017.t000001, 44021.t000001, 44054.t000001, 44054.t000002, 44090.t000002, 44139.t000001, 44157.t000001, 44165.t000001,
44217.t000001, 44241.t000001, 44295.t000001, 44295.t000002, 44321.t000001, 44360.t000001, 44367.t000001, 44410.t000001, 44413.t000001, 44451.t000001, 44462.t000001, 44515.t000001, 44525.t000003, 44525.t000004, 44546.t000002, 44599.t000001, 44613.t000001, 44638.t000001, 44638.t000002, 44638.t000003, 44650.t000001, 44650.t000002, 44673.t000001, 44679.t000001, 44684.t000002,
44738.t000001, 44742.t000001, 44742.t000002, 44773.t000002, 44776.t000001, 44777.t000001, 44849.t000001, 44852.t000001, 44852.t000002, 44866.t000001, 44876.t000001, 44878.t000001, 44878.t000002, 44918.t000001, 44932.t000001, 44932.t000002, 44978.t000001, 44982.t000001, 45030.t000001, 45030.t000002, 45121.t000001, 45136.t000001, 45136.t000002, 45138.t000001, 45140.t000001,
45147.t000001, 45150.t000002, 45228.t000001, 45277.t000001, 45308.t000001, 45358.t000001, 45361.t000001, 45371.t000001, 45385.t000001, 45439.t000001, 45487.t000001, 45505.t000001, 45509.t000001, 45552.t000001, 45572.t000002, 45655.t000001, 45655.t000002, 45681.t000002, 45703.t000001, 45719.t000001, 45808.t000001, 45808.t000002, 45878.t000001, 45950.t000002, 45974.t000001,
46106.t000001, 46207.t000002, 46263.t000001, 46283.t000001, 46351.t000001, 46385.t000001, 46385.t000002, 46385.t000003, 46386.t000001, 46478.t000001, 46546.t000001, 46556.t000001, 46608.t000001, 46608.t000002, 46616.t000001, 46640.t000001, 46647.t000001, 46650.t000001, 46741.t000002, 46755.t000001, 46758.t000001, 46779.t000001, 46779.t000002, 46781.t000001, 46805.t000001,
46834.t000001, 46860.t000001, 46945.t000001, 46946.t000001, 46950.t000001, 46975.t000001, 47019.t000001, 47019.t000002, 47025.t000001, 47040.t000001, 47100.t000001, 47132.t000001, 47147.t000001, 47198.t000001, 47221.t000001, 47285.t000001, 47285.t000002, 47375.t000001, 47398.t000001, 47401.t000002, 47432.t000001, 47455.t000001, 47514.t000001, 47526.t000001, 47581.t000001,
47630.t000001, 47690.t000001, 47717.t000001, 47744.t000001, 47831.t000001, 47890.t000001, 47909.t000001, 47909.t000002, 47913.t000001, 47913.t000002, 47935.t000001, 47935.t000002, 47994.t000001, 47995.t000001, 48030.t000001, 48072.t000001, 48123.t000001, 48125.t000001, 48128.t000001, 48140.t000001, 48175.t000001, 48204.t000001, 48215.t000002, 48232.t000001, 48267.t000001,
48288.t000001, 48309.t000001, 48361.t000001, 48361.t000002, 48380.t000001, 48414.t000001, 48423.t000001, 48441.t000001, 48468.t000001, 48478.t000001, 48497.t000001, 48584.t000001, 48625.t000001, 48636.t000001, 48657.t000001, 48663.t000001, 48663.t000002, 48774.t000001, 48817.t000002, 48823.t000001, 48823.t000002, 48992.t000001, 48992.t000002, 49026.t000001, 49085.t000002,
49104.t000001, 49169.t000001, 49274.t000001, 49355.t000001, 49355.t000002, 49412.t000001, 49437.t000001, 49437.t000002, 49530.t000002, 49539.t000001, 49549.t000001, 49549.t000002, 49549.t000003, 49590.t000001, 49590.t000002, 49644.t000001, 49728.t000001, 49767.t000001, 49854.t000001, 49854.t000002, 49854.t000003, 49961.t000002, 49994.t000002, 50021.t000001, 50029.t000001,
50119.t000001, 50130.t000001, 50131.t000001, 50131.t000002, 50182.t000002, 50224.t000001, 50224.t000002, 50227.t000001, 50227.t000002, 50229.t000001, 50272.t000002, 50329.t000001, 50332.t000001, 50352.t000001, 50352.t000002, 50435.t000001, 50464.t000001, 50477.t000001, 50477.t000002, 50507.t000001, 50514.t000001, 50514.t000002, 50522.t000001, 50526.t000001, 50526.t000002,
50666.t000001, 50676.t000001, 50720.t000001, 50731.t000001, 50731.t000002, 50794.t000001, 50823.t000001, 50826.t000002, 50833.t000001, 50857.t000001, 50873.t000002, 50883.t000001, 50938.t000001, 50952.t000001, 50975.t000001, 50975.t000002, 50984.t000001, 50996.t000001, 50997.t000002, 51000.t000001, 51011.t000001, 51012.t000001, 51078.t000001, 51102.t000001, 51108.t000001,
51171.t000001, 51188.t000001, 51198.t000001, 51201.t000001, 51233.t000001, 51329.t000001, 51329.t000002, 51367.t000001, 51430.t000001, 51430.t000002, 51433.t000002, 51433.t000003, 51448.t000001, 51448.t000002, 51467.t000001, 51468.t000001, 51468.t000002, 51482.t000001, 51499.t000001, 51502.t000001, 51529.t000001, 51543.t000001, 51554.t000003, 51598.t000001, 51636.t000002,
51705.t000001, 51713.t000001, 51722.t000001, 51797.t000001, 51811.t000001, 51811.t000002, 51815.t000001, 51840.t000002, 51859.t000001, 51908.t000001, 51948.t000001, 51960.t000002, 52016.t000001, 52043.t000001, 52098.t000001, 52098.t000002, 52116.t000001, 52136.t000001, 52154.t000001, 52209.t000001, 52242.t000001, 52266.t000001, 52283.t000002, 52297.t000001, 52297.t000002,
52298.t000001, 52340.t000001, 52469.t000001, 52471.t000001, 52471.t000002, 52526.t000003, 52584.t000001, 52611.t000001, 52611.t000002, 52652.t000001, 52677.t000001, 52677.t000002, 52719.t000001, 52733.t000002, 52755.t000001, 52770.t000001, 52778.t000001, 52783.t000002, 52785.t000001, 52796.t000001, 52834.t000001, 52869.t000001, 52913.t000001, 52958.t000001, 52963.t000002,
52997.t000001, 53030.t000001, 53030.t000002, 53094.t000001, 53094.t000002, 53118.t000001, 53212.t000001, 53229.t000001, 53289.t000001, 53345.t000001, 53363.t000001, 53398.t000001, 53458.t000001, 53535.t000001, 53553.t000001, 53572.t000001, 53604.t000001, 53604.t000002, 53615.t000001, 53641.t000001, 53642.t000001, 53642.t000002, 53704.t000002, 53726.t000001, 53810.t000001,
53815.t000001, 53882.t000001, 53897.t000002, 53897.t000003, 53907.t000001, 53916.t000001, 54067.t000002, 54071.t000001, 54080.t000001, 54100.t000001, 54100.t000002, 54110.t000001, 54171.t000001, 54260.t000001, 54260.t000002, 54272.t000001, 54272.t000002, 54281.t000001, 54321.t000001, 54332.t000001, 54332.t000002, 54388.t000001, 54390.t000001, 54425.t000002, 54511.t000001,
54522.t000001, 54522.t000002, 54580.t000001, 54665.t000001, 54675.t000001, 54757.t000002, 54792.t000001, 54814.t000001, 54814.t000002, 54819.t000002, 54885.t000001, 54921.t000001, 54962.t000001, 54962.t000002, 54965.t000001, 54988.t000001, 55040.t000002, 55098.t000001, 55135.t000001, 55175.t000001, 55189.t000001, 55201.t000002, 55223.t000001, 55237.t000001, 55290.t000001,
55307.t000001, 55371.t000001, 55459.t000001, 55459.t000002, 55478.t000001, 55479.t000002, 55479.t000003, 55481.t000001, 55481.t000002, 55526.t000001, 55542.t000001, 55556.t000002, 55556.t000003, 55571.t000001, 55592.t000001, 55600.t000002, 55630.t000001, 55693.t000002, 55721.t000001, 55721.t000002, 55768.t000006, 55775.t000001, 55831.t000001, 55879.t000001, 55879.t000002,
55936.t000001, 55978.t000001, 55978.t000002, 55994.t000001, 56001.t000001, 56038.t000001, 56141.t000001, 56170.t000001, 56178.t000001, 56178.t000002, 56269.t000002, 56315.t000001, 56354.t000001, 56393.t000001, 56393.t000002, 56423.t000001, 56427.t000001, 56427.t000002, 56434.t000001, 56517.t000001, 56525.t000001, 56525.t000002, 56611.t000001, 56611.t000002, 56611.t000003,
56647.t000002, 56652.t000001, 56654.t000001, 56747.t000001, 56747.t000002, 56848.t000001, 56851.t000001, 56861.t000001, 56893.t000001, 56893.t000002, 56894.t000001, 56923.t000001, 56923.t000002, 56958.t000001, 56958.t000002, 57069.t000001, 57121.t000001, 57123.t000001, 57147.t000001, 57148.t000001, 57154.t000001, 57218.t000001, 57219.t000001, 57238.t000001, 57238.t000002,
57242.t000001, 57249.t000001, 57280.t000001, 57300.t000001, 57322.t000001, 57355.t000001, 57372.t000001, 57372.t000002, 57381.t000001, 57390.t000001, 57411.t000002, 57417.t000001, 57442.t000001, 57447.t000001, 57574.t000001, 57574.t000002, 57574.t000003, 57576.t000001, 57653.t000001, 57676.t000001, 57681.t000001, 57773.t000001, 57794.t000001, 57794.t000002, 57796.t000001,
57818.t000001, 57980.t000001, 57982.t000001, 58113.t000001, 58113.t000002, 58128.t000001, 58219.t000001, 58219.t000002, 58261.t000001, 58363.t000002, 58392.t000001, 58438.t000001, 58455.t000001, 58465.t000001, 58479.t000001, 58479.t000002, 58523.t000001, 58580.t000002, 58658.t000001, 58671.t000002, 58751.t000001, 58802.t000001, 58811.t000001, 58829.t000002, 58830.t000002,
58861.t000001, 58868.t000001, 58872.t000001, 58886.t000002, 58886.t000003, 58888.t000001, 58888.t000002, 58916.t000001, 58916.t000002, 58944.t000001, 58970.t000001, 58970.t000002, 58996.t000001, 59026.t000001, 59090.t000001, 59109.t000001, 59145.t000002, 59152.t000001, 59152.t000002, 59176.t000002, 59245.t000001, 59248.t000001, 59259.t000001, 59266.t000001, 59297.t000001,
59315.t000001, 59334.t000002, 59362.t000002, 59435.t000001, 59458.t000001, 59458.t000002, 59466.t000002, 59552.t000001, 59570.t000001, 59592.t000001, 59722.t000001, 59743.t000001, 59748.t000001, 59773.t000001, 59806.t000001, 59806.t000002, 59848.t000001, 59859.t000001, 59896.t000001, 59938.t000001, 59948.t000001, 59950.t000001, 60030.t000001, 60098.t000001, 60103.t000001,
60103.t000002, 60128.t000001, 60128.t000002, 60170.t000001, 60222.t000001, 60253.t000001, 60294.t000003, 60351.t000001, 60395.t000001, 60451.t000001, 60465.t000001, 60473.t000001, 60495.t000001, 60567.t000001, 60609.t000001
